Organism: Trochodendron aralioides
Source: MapMan bin assignment (PLAZA 5.0)

Genes assigned to this bin (3):
- TAR623G1577
- TAR633G2557
- TAR636G2866

MapMan bin: Protein homeostasis > ubiquitin-proteasome system > membrane-associated protein degradation > ER-associated protein degradation (ERAD) > HRD1 E3 ubiquitin ligase complex > E2 ubiquitin-conjugating component Ubc7/13/14
Identifier: 19.2.4.2.1.2
Parent bin: Protein homeostasis > ubiquitin-proteasome system > membrane-associated protein degradation > ER-associated protein degradation (ERAD) > HRD1 E3 ubiquitin ligase complex
